Glutathione metabolism in Eubucco bourcierii

Class: Sulfur metabolism. Proteins placed by automatic annotation (unreviewed entries).

Member: glutathione gamma-glutamate hydrolase (EC 3.4.19.13); gamma-glutamyltransferase (EC 2.3.2.2). Genes: Ggt1 (EUBBOU_R07013, A0A7K8X2W6)
  glutathione + H2O = L-cysteinylglycine + L-glutamate [RHEA:28807]
  an N-terminal (5-L-glutamyl)-[peptide] + an alpha-amino acid = 5-L-glutamyl amino acid + an N-terminal L-alpha-aminoacyl-[peptide] [RHEA:23904]
  an S-substituted glutathione + H2O = an S-substituted L-cysteinylglycine + L-glutamate [RHEA:59468]
